ADP-L-glycero-beta-D-manno-heptose biosynthesis in Advenella mimigardefordensis DPN7

Class: Nucleotide-sugar biosynthesis. Proteins placed by automatic annotation (unreviewed entries).

Sub-pathway: ADP-L-glycero-beta-D-manno-heptose from D-glycero-beta-D-manno-heptose 7-phosphate
Step 4 of 4: ADP-glyceromanno-heptose 6-epimerase (EC 5.1.3.20). Genes: hldD (MIM_c22740, W0PBV6)
  ADP-D-glycero-beta-D-manno-heptose = ADP-L-glycero-beta-D-manno-heptose [RHEA:17577]
